A KEGG organism pathway
Organism: Plasmodium adleri (Eukaryotes > Protists > Alveolates > Apicomplexans)
Genes are placed on KEGG's reference pathway by orthology. The organism may not use every step.

[Reactions]
3-Oxohexanoyl-CoA <=> Butanoyl-CoA + Acetyl-CoA. Acetyl-CoA + Butanoyl-CoA <=> CoA + 3-Oxohexanoyl-CoA (R01177, EC 2.3.1.9). Catalysed by acetyl-CoA C-acetyltransferase: PADL01_1450900 (39744446).
Acetoacetyl-CoA <=> Acetyl-CoA. 2 Acetyl-CoA <=> CoA + Acetoacetyl-CoA (R00238, EC 2.3.1.9). Catalysed by acetyl-CoA C-acetyltransferase: PADL01_1450900.
Hexadecanoic acid <=> Palmitoyl-CoA. ATP + Hexadecanoic acid + CoA <=> AMP + Palmitoyl-CoA + Diphosphate (R01280, EC 6.2.1.3). Catalysed by long-chain-fatty-acid---CoA ligase: PADL01_0001300 (39739156), PADL01_0001500 (39739158), PADL01_0005600 (39739196), PADL01_0009300 (39739233), PADL01_0009800 (39739238), PADL01_0010700 (39739247), PADL01_0013400 (39739274), PADL01_0018300 (39739323), PADL01_0018500 (39739325), PADL01_0018700 (39739327), PADL01_0030200 (39739442), PADL01_0030300 (39739443), PADL01_0033600 (39739476), PADL01_0037200 (39739510), PADL01_0040700 (39739526), PADL01_0213800 (39739813), PADL01_0214100 (39739816), PADL01_0401300 (39740100), PADL01_0524100 (39740556), PADL01_0729300 (39741219), PADL01_1201200 (39742720), PADL01_1239600 (39743104).

This pathway is Fatty acid degradation - Plasmodium adleri.
KEGG pathway plag00071
Class: Metabolism > Lipid metabolism

[Modules complete in this genome]
beta-Oxidation, acyl-CoA synthesis (M00086)
